Pathway: Alanine, aspartate and glutamate metabolism - Clostridium carboxidivorans
KEGG pathway cck00250
Organism: Clostridium carboxidivorans (Prokaryotes > Bacteria > Clostridia > Clostridium)
Projected from a reference pathway through KEGG orthologs, so not all of it need apply to this organism.
Class: Metabolism > Amino acid metabolism

[Reactions]
- 4-Aminobutanoate <=> Succinate semialdehyde. 4-Aminobutanoate + 2-Oxoglutarate <=> Succinate semialdehyde + L-Glutamate (R01648, EC 2.6.1.19). Catalysed by 4-aminobutyrate aminotransferase: Ccar_09855.
- L-Glutamate <=> Ammonia + 2-Oxoglutarate. L-Glutamate + NADP+ + H2O <=> 2-Oxoglutarate + Ammonia + NADPH + H+ (R00248, EC 1.4.1.13, 1.4.1.4). Catalysed by glutamate dehydrogenase (NADP+): Ccar_07505; glutamate synthase (NADPH) large chain: Ccar_17195; glutamate synthase (NADPH) small chain: Ccar_00005, Ccar_04525, Ccar_15675, Ccar_18640.
- L-Glutamine + 2-Oxoglutarate => L-Glutamate. 2 L-Glutamate + NADP+ <=> L-Glutamine + 2-Oxoglutarate + NADPH + H+ (R00114, EC 1.4.1.13). Catalysed by glutamate synthase (NADPH) large chain: Ccar_17195; glutamate synthase (NADPH) small chain: Ccar_00005, Ccar_04525, Ccar_15675, Ccar_18640.
- L-Glutamate => L-Glutamine. ATP + L-Glutamate + Ammonia <=> ADP + Orthophosphate + L-Glutamine (R00253, EC 6.3.1.2). Catalysed by glutamine synthetase: Ccar_05650, Ccar_09935, Ccar_20300.
- L-Glutamine => Ammonia + L-Glutamate. L-Glutamine + H2O <=> L-Glutamate + Ammonia (R00256, EC 6.3.5.5). Catalysed by carbamoyl-phosphate synthase large subunit: Ccar_09845, Ccar_18275; carbamoyl-phosphate synthase small subunit: Ccar_09850, Ccar_18280.
- L-Glutamine => Carbamoyl phosphate. 2 ATP + L-Glutamine + HCO3- + H2O <=> 2 ADP + Orthophosphate + L-Glutamate + Carbamoyl phosphate (R00575, EC 6.3.5.5). Catalysed by carbamoyl-phosphate synthase large subunit: Ccar_09845, Ccar_18275; carbamoyl-phosphate synthase small subunit: Ccar_09850, Ccar_18280.
- 2-Oxoglutaramate => 2-Oxoglutarate. 2-Oxoglutaramate + H2O <=> 2-Oxoglutarate + Ammonia (R00269, EC 3.5.1.3). Catalysed by omega-amidase: Ccar_10110.
- L-Glutamine => D-Glucosamine 6-phosphate. L-Glutamine + D-Fructose 6-phosphate <=> L-Glutamate + D-Glucosamine 6-phosphate (R00768, EC 2.6.1.16). Catalysed by glutamine---fructose-6-phosphate transaminase (isomerizing): Ccar_19475.
- L-Glutamine => 5-Phosphoribosylamine. 5-Phosphoribosylamine + Diphosphate + L-Glutamate <=> L-Glutamine + 5-Phospho-alpha-D-ribose 1-diphosphate + H2O (R01072, EC 2.4.2.14). Catalysed by amidophosphoribosyltransferase: Ccar_23850.
- 2-Oxosuccinamate => Oxaloacetate. 2-Oxosuccinamate + H2O <=> Oxaloacetate + Ammonia (R00348, EC 3.5.1.3). Catalysed by omega-amidase: Ccar_10110.
- L-Aspartate <=> Oxaloacetate. L-Aspartate + 2-Oxoglutarate <=> Oxaloacetate + L-Glutamate (R00355, EC 2.6.1.1). Catalysed by aspartate aminotransferase: Ccar_00995, Ccar_04055, Ccar_04435; aspartate aminotransferase: Ccar_15045, Ccar_16090.
- L-Aspartate => Oxaloacetate. L-Aspartate + H2O + Oxygen <=> Oxaloacetate + Ammonia + Hydrogen peroxide (R00357, EC 1.4.3.16). Catalysed by L-aspartate oxidase: Ccar_15080.
- L-Aspartate => L-Alanine. L-Aspartate <=> L-Alanine + CO2 (R00397, EC 4.1.1.12). Catalysed by aspartate 4-decarboxylase: Ccar_06140.
- L-Asparagine => L-Aspartate. L-Asparagine + H2O <=> L-Aspartate + Ammonia (R00485, EC 3.5.1.1). Catalysed by L-asparaginase: Ccar_06130.
- L-Aspartate => Fumarate. L-Aspartate <=> Fumarate + Ammonia (R00490, EC 4.3.1.1). Catalysed by aspartate ammonia-lyase: Ccar_05085.
- L-Aspartate <=> L-Asparagine. ATP + L-Aspartate + L-Glutamine + H2O <=> AMP + Diphosphate + L-Asparagine + L-Glutamate (R00578, EC 6.3.5.4). Catalysed by asparagine synthase (glutamine-hydrolysing): Ccar_04745, Ccar_07035.
- L-Aspartate => N6-(1,2-Dicarboxyethyl)-AMP. GTP + IMP + L-Aspartate <=> GDP + Orthophosphate + N6-(1,2-Dicarboxyethyl)-AMP (R01135, EC 6.3.4.4). Catalysed by adenylosuccinate synthase: Ccar_10180, Ccar_20550.
- N6-(1,2-Dicarboxyethyl)-AMP => Fumarate. N6-(1,2-Dicarboxyethyl)-AMP <=> Fumarate + AMP (R01083, EC 4.3.2.2). Catalysed by adenylosuccinate lyase: Ccar_01010.
- L-Aspartate => N-Carbamoyl-L-aspartate. Carbamoyl phosphate + L-Aspartate <=> Orthophosphate + N-Carbamoyl-L-aspartate (R01397, EC 2.1.3.2). Catalysed by aspartate carbamoyltransferase catalytic subunit: Ccar_18315; aspartate carbamoyltransferase regulatory subunit: Ccar_18310.
- L-Aspartate => N-(L-Arginino)succinate. ATP + L-Citrulline + L-Aspartate <=> AMP + Diphosphate + N-(L-Arginino)succinate (R01954, EC 6.3.4.5). Catalysed by argininosuccinate synthase: Ccar_23025.
- N-(L-Arginino)succinate => Fumarate. N-(L-Arginino)succinate <=> Fumarate + L-Arginine (R01086, EC 4.3.2.1). Catalysed by argininosuccinate lyase: Ccar_23030.
